Pyruvate fermentation in Parabacteroides distasonis ATCC 8503

Class: Fermentation. Proteins placed by automatic annotation (unreviewed entries).

Sub-pathway: formate from pyruvate
Step 1 of 1: formate C-acetyltransferase (EC 2.3.1.54). Genes: BDI_3392 (A6LHD0)
  formate + acetyl-CoA = pyruvate + CoA [RHEA:11844]
